A KEGG organism pathway
Organism: Streptomyces argyrophylli (Prokaryotes > Bacteria > Actinomycetota > Streptomyces)
Derived from the reference map by orthology, which does not show that the pathway is active here.

## Reactions
- 1D-myo-Inositol 3-phosphate => myo-Inositol. 1D-myo-Inositol 3-phosphate + H2O <=> myo-Inositol + Orthophosphate (R01187, EC 3.1.3.25). Catalysed by myo-inositol-1(or 4)-monophosphatase: HKX69_08390.
- 1-Phosphatidyl-D-myo-inositol => Inositol 1-phosphate. 1-Phosphatidyl-D-myo-inositol + H2O <=> Inositol 1-phosphate + 1,2-Diacyl-sn-glycerol (R03332, EC 3.1.4.3). Catalysed by phospholipase C: HKX69_04800, HKX69_29745.
- Inositol 1-phosphate => myo-Inositol. Inositol 1-phosphate + H2O <=> myo-Inositol + Orthophosphate (R01185, EC 3.1.3.25). Catalysed by myo-inositol-1(or 4)-monophosphatase: HKX69_08390.
- myo-Inositol <=> 2,4,6/3,5-Pentahydroxycyclohexanone. myo-Inositol + NAD+ <=> 2,4,6/3,5-Pentahydroxycyclohexanone + NADH + H+ (R01183, EC 1.1.1.18). Catalysed by myo-inositol 2-dehydrogenase / D-chiro-inositol 1-dehydrogenase: HKX69_04155, HKX69_06620, HKX69_31890.
- 2,4,6/3,5-Pentahydroxycyclohexanone <=> 3D-3,5/4-Trihydroxycyclohexane-1,2-dione. 2,4,6/3,5-Pentahydroxycyclohexanone <=> 3D-3,5/4-Trihydroxycyclohexane-1,2-dione + H2O (R02782, EC 4.2.1.44). Catalysed by inosose dehydratase: HKX69_04165.
- 3D-3,5/4-Trihydroxycyclohexane-1,2-dione => 5-Deoxy-D-glucuronate. 3D-3,5/4-Trihydroxycyclohexane-1,2-dione + H2O <=> 5-Deoxy-D-glucuronate (R08603, EC 3.7.1.22). Catalysed by 3D-(3,5/4)-trihydroxycyclohexane-1,2-dione acylhydrolase (decyclizing): iolD (HKX69_22180).
- 5-Deoxy-D-glucuronate <=> 2-Deoxy-5-keto-D-gluconic acid (R08503, EC 5.3.1.30). Catalysed by 5-deoxy-glucuronate isomerase: iolB (HKX69_22175).
- 2-Deoxy-5-keto-D-gluconic acid => 2-Deoxy-5-keto-D-gluconic acid 6-phosphate. 2-Deoxy-5-keto-D-gluconic acid + ATP <=> 2-Deoxy-5-keto-D-gluconic acid 6-phosphate + ADP (R05661, EC 2.7.1.92). Catalysed by 5-dehydro-2-deoxygluconokinase: iolC (HKX69_22165).
- 3-Oxopropanoate => Acetyl-CoA. 3-Oxopropanoate + CoA + NAD+ <=> Acetyl-CoA + CO2 + NADH + H+ (R00705, EC 1.2.1.18, 1.2.1.27). Catalysed by malonate-semialdehyde dehydrogenase (acetylating) / methylmalonate-semialdehyde dehydrogenase: mmsA (HKX69_22185).
- 3-Oxopropanoate => Acetyl-CoA. 3-Oxopropanoate + CoA + NADP+ <=> Acetyl-CoA + CO2 + NADPH + H+ (R00706, EC 1.2.1.18). Catalysed by malonate-semialdehyde dehydrogenase (acetylating) / methylmalonate-semialdehyde dehydrogenase: mmsA.
- Glycerone phosphate => D-Glyceraldehyde 3-phosphate. D-Glyceraldehyde 3-phosphate <=> Glycerone phosphate (R01015, EC 5.3.1.1). Catalysed by triosephosphate isomerase (TIM): HKX69_26320.
- 1D-myo-Inositol 3-phosphate => 1-Phosphatidyl-1D-myo-inositol 3-phosphate. 1D-myo-Inositol 3-phosphate + CDP-diacylglycerol <=> 1-Phosphatidyl-1D-myo-inositol 3-phosphate + CMP (R13328, EC 2.7.8.-). Catalysed by phosphatidylinositol phosphate synthase: HKX69_28630.
- myo-Inositol 4-phosphate => myo-Inositol. myo-Inositol 4-phosphate + H2O <=> myo-Inositol + Orthophosphate (R01186, EC 3.1.3.25). Catalysed by myo-inositol-1(or 4)-monophosphatase: HKX69_08390.
- D-Glucose 6-phosphate <=> 1D-myo-Inositol 3-phosphate (R07324, EC 5.5.1.4). Catalysed by myo-inositol-1-phosphate synthase: HKX69_17480.
- 1D-chiro-Inositol <=> 1-Keto-D-chiro-inositol. 1D-chiro-Inositol + NAD+ <=> 1-Keto-D-chiro-inositol + NADH + H+ (R09951, EC 1.1.1.369). Catalysed by myo-inositol 2-dehydrogenase / D-chiro-inositol 1-dehydrogenase: HKX69_04155, HKX69_06620, HKX69_31890.

## Other genes on the map
- HKX69_24730: acid phosphatase [K21302; EC 3.1.3.64]

The pathway described above: Inositol phosphate metabolism - Streptomyces argyrophylli
KEGG pathway sarg00562
Class: Metabolism > Carbohydrate metabolism
